One subsystem of 9601 (GEMsforTrophicLevels), a genome-scale metabolic model of Pongo abelii: 34 reactions and 48 genes.

reaction | equation | compartment | EC | gene rule | PMID
HMR_1568 | acetaldehyde + H2O + NAD+ → acetate + 2 H+ + NADH | cytosol | 1.2.1.4, 1.2.1.5 | ALDH3B1 or ALDH1A3 or ALDH3A1 | 11790142, 2060039, 2549038, 4387261, 8155713, 8328987
HMR_4087 | malate + NAD+ → CO2 + NADH + pyruvate | mitochondria | 1.1.1.38, 1.1.1.39 | ME3 or ME2 | 15989682, 16171388, 4407365, 4778267, 7757881, 8106447
HMR_4143 | ATP + HCO3- + pyruvate → ADP + H+ + OAA + Pi | mitochondria | 6.4.1.1 | PC | 12437512, 7918683
HMR_4103 | GTP + OAA → CO2 + GDP + PEP | mitochondria | 4.1.1.32 | PCK2 | 11851336, 14505680, 728402, 8325643, 8645161
HMR_4280 | H+ + NADH + pyruvate ⇌ L-lactate + NAD+ | mitochondria | 1.1.1.27 | UEVLD or LDHAL6A or LDHC or LDHA or LDHB or LDHAL6B | 12042361, 17045662, 7449128, 9927705, 18253497
HMR_4089 | malate + NADP+ → CO2 + NADPH + pyruvate | cytosol | 1.1.1.38, 1.1.1.40 | ENSPPYG00000016805 or ME1 | 15989682, 16171388, 1935931, 4407365, 4778267, 7757881, 8106447
HMR_8512 | D-lactate + NAD+ ⇌ H+ + NADH + pyruvate | cytosol | 1.1.2.4 | LDHD | -
HMR_4091 | malate + NADP+ → CO2 + NADPH + pyruvate | mitochondria | 1.1.1.38, 1.1.1.40 | ME3 or ME2 | 15989682, 16171388, 1935931, 4407365, 4778267, 7757881, 8106447
HMR_4093 | acetyl-CoA + H2O → acetate + CoA + H+ | cytosol | 3.1.2.1 | ACOT12 | 11322891, 12545200, 16951743, 34392, 6151837, 7696329
HMR_4095 | acetyl-CoA + H2O → acetate + CoA + H+ | mitochondria | 3.1.2.1 | ACOT12 | 11322891, 12545200, 16951743, 34392, 6151837, 7696329
HMR_4101 | GTP + OAA → CO2 + GDP + PEP | cytosol | 4.1.1.32 | PCK1 | 11851336, 14505680, 728402, 8325643, 8645161
HMR_4193 | CDP + H+ + PEP → CTP + pyruvate | cytosol | 2.7.1.40 | PKM or PKLR | 1009117, 7154942
HMR_8498 | acetone + H+ + NADPH + O2 → H2O + hydroxyacetone + NADP+ | cytosol | - | CYP2E1 | -
HMR_8499 | H+ + hydroxyacetone + NADPH + O2 → 2 H2O + methylglyoxal + NADP+ | cytosol | - | CYP2E1 | -
HMR_3853 | GSH + methylglyoxal → (R)-S-lactoylglutathione | cytosol | 4.4.1.5 | ENSPPYG00000007761 or ENSPPYG00000016569 | -
HMR_3857 | (R)-S-lactoylglutathione + H2O → D-lactate + GSH + H+ | cytosol | 3.1.2.6 | HAGHL or HAGH | -
(R)-Lactate:Ferricytochrome-C 2-Oxidoreductase | D-lactate [cytosol] + 2 ferricytochrome C [mitochondria] → 2 ferrocytochrome C [mitochondria] + 2 H+ [cytosol] + pyruvate [cytosol] | several | 1.1.2.4 | LDHD or CYB5D1 | -
HMR_8502 | (R)-S-lactoylglutathione + H+ + NADH ⇌ D-lactaldehyde + GSH + NAD+ | cytosol | 1.1.1.1 | ADH5 or ADH4 or ADH6 or ADH1A or LOC100454155 or ADHFE1 | -
HMR_8504 | D-lactaldehyde + H2O + NAD+ → D-lactate + 2 H+ + NADH | cytosol | 1.2.1.3 | ALDH9A1 or ALDH2 or ALDH3A2 or ENSPPYG00000019051 or ENSPPYG00000025927 | -
HMR_8509 | D-lactaldehyde + H+ + NADPH → NADP+ + propane-1,2-diol | cytosol | 1.1.1.21, 1.1.1.2 | AKR1A1 or ENSPPYG00000001792 or AKR1B1 | -
HMR_8507 | NAD+ + propane-1,2-diol → D-lactaldehyde + H+ + NADH | cytosol | - | PTGR3 or ADH5 or ADH4 or ADH6 or ADH1A or LOC100454155 or ADHFE1 | -
HMR_8508 | NAD+ + propane-1,2-diol → H+ + lactaldehyde + NADH | cytosol | - | PTGR3 or ADH5 or ADH4 or ADH6 or ADH1A or LOC100454155 or ADHFE1 | -
Propane-1, 2-Diol:NAD+ 1-Oxidoreductase | H+ + lactaldehyde + NADPH → NADP+ + propane-1,2-diol | cytosol | 1.1.1.21 | AKR1B1 or AKR1B10 | -
HMR_8503 | H2O + lactaldehyde + NAD+ → 2 H+ + L-lactate + NADH | cytosol | 1.2.1.4, 1.2.1.5 | ALDH9A1 or ALDH3B1 or ALDH1A3 or ALDH3A2 or ALDH3A1 or ENSPPYG00000025927 | -
HMR_8514 | 2 ferricytochrome C [mitochondria] + L-lactate [cytosol] → 2 ferrocytochrome C [mitochondria] + 2 H+ [cytosol] + pyruvate [cytosol] | several | 1.1.2.4 | LDHD or CYB5D1 | -
HMR_3854 | H+ + methylglyoxal + NADH → lactaldehyde + NAD+ | cytosol | 1.1.1.21 | AKR1B1 or AKR1B10 | -
HMR_8497 | H+ + methylglyoxal + NADPH → hydroxyacetone + NADP+ | cytosol | 1.1.1.21, 1.1.1.2 | AKR1A1 or ENSPPYG00000001792 or AKR1B1 | -
HMR_8500 | H+ + hydroxyacetone + NADPH → NADP+ + propane-1,2-diol | cytosol | 1.1.1.21, 1.1.1.2 | AKR1A1 or ENSPPYG00000001792 or AKR1B1 | -
HMR_8501 | H+ + methylglyoxal + NADPH → D-lactaldehyde + NADP+ | cytosol | 1.1.1.79, 1.1.1.81 | GRHPR | -
HMR_8506 | H2O + lactaldehyde + NAD+ → 2 H+ + L-lactate + NADH | mitochondria | 1.2.1.3 | ALDH9A1 or ALDH2 or ALDH3A2 or ENSPPYG00000019051 or ENSPPYG00000025927 | -
HMR_8511 | (R)-S-lactoylglutathione + H2O → D-lactate + GSH + H+ | mitochondria | 3.1.2.6 | HAGHL or HAGH | -
HMR_8516 | DHAP → methylglyoxal + Pi | cytosol | - | AUH | -
HMR_8517 | GAP → methylglyoxal + Pi | cytosol | 4.2.3.3 | - | -
Lactaldehyde Dehydrogenase, Mitochondrial | H2O + NAD+ + D-lactaldehyde → D-lactate + 2 H+ + NADH | mitochondria | 1.2.1.3 | ALDH4A1 or ALDH18A1 or ALDH2 or ALDH6A1 or ALDH5A1 or ENSPPYG00000019051 | 15987839, 2296157, 6487654

Genes: ALDH3B1, ALDH1A3, ALDH3A1, ENSPPYG00000007761, ENSPPYG00000016569, AKR1B1, AKR1B10, HAGHL, HAGH, LDHD, CYB5D1, ME3, ME2, ENSPPYG00000016805, ME1, ACOT12, PCK1, PCK2, PC, PKM, PKLR, AKR1A1, ENSPPYG00000001792, CYP2E1, GRHPR, ADH5, ADH4, ADH6, ADH1A, LOC100454155, ADHFE1, ALDH9A1, ALDH3A2, ENSPPYG00000025927, ALDH2, ENSPPYG00000019051, PTGR3, AUH, UEVLD, LDHAL6A, LDHC, LDHA, LDHB, LDHAL6B, ALDH4A1, ALDH18A1, ALDH6A1, ALDH5A1

Subsystem: Pyruvate metabolism